EMBL GEMs Weissella minor DSM 20014: Pentose phosphate pathway
Organism: Weissella minor DSM 20014
8 reactions and 8 genes.
The model file names no subsystems; reactions are grouped by the subsystem or pathway that their identifiers have in BiGG, VMH, KEGG or MetaCyc, so a group may be only a fragment of its pathway.

- 2-Dehydro-3-deoxy-D-gluconate 6-phosphate -> Glyceraldehyde 3-phosphate + Pyruvate in the cytosol. 2-dehydro-3-deoxy-phosphogluconate aldolase (EC 4.1.2.55), no gene assigned.
- D-Erythrose 4-phosphate + D-Xylulose 5-phosphate <-> D-Fructose 6-phosphate + Glyceraldehyde 3-phosphate in the cytosol. Transketolase (EC 2.2.1.1), no gene assigned.
- D-Glucose 6-phosphate + NADP+ <-> 6-phospho-D-glucono-1,5-lactone + H+ + NADPH in the cytosol. Glucose 6-phosphate dehydrogenase (EC 1.1.1.49), encoded by WP_057786879.1.
- 6-phospho-D-glucono-1,5-lactone + H2O -> 6-Phospho-D-gluconate + H+ in the cytosol. 6-phosphogluconolactonase (EC 3.1.1.31), encoded by WP_057786947.1 or WP_057788613.1.
- 6-Phospho-D-gluconate + NADP+ -> CO2 + NADPH + D-Ribulose 5-phosphate in the cytosol. Phosphogluconate dehydrogenase (EC 1.1.1.44), encoded by WP_057786245.1 or WP_057786760.1.
- D-Ribulose 5-phosphate <-> D-Xylulose 5-phosphate in the cytosol. Ribulose 5-phosphate 3-epimerase (EC 5.1.3.1), encoded by WP_057788499.1.
- Alpha-D-Ribose 5-phosphate <-> D-Ribulose 5-phosphate in the cytosol. Ribose-5-phosphate isomerase (EC 5.3.1.6), encoded by WP_057786875.1.
- D-Glucose 6-phosphate <-> Beta D glucose 6 phosphate in the cytosol. Glucose 6 phosphate isomerase (EC 5.3.1.9), encoded by WP_057788335.1.

Genes: WP_057786879.1, WP_057788335.1, WP_057786245.1, WP_057786760.1, WP_057786947.1, WP_057788613.1, WP_057788499.1, WP_057786875.1